Organism: Linum usitatissimum
Source: FlaxCyc enzyme list, placed on PMN pathways by enzyme name (computationally predicted pathway/genome database)

Steps:
1. UDP-α-D-glucose + (+)-secoisolariciresinol => (+)-secoisolariciresinol monoglucoside + UDP + H+ (EC 2.4.1.-)
   enzyme: (+)-secoisolariciresinol glucosyltransferase, encoded by LUS10006720.G, LUS10006721.G, LUS10014148.G, LUS10006351.G, LUS10006352.G, LUS10006353.G, LUS10008742.G, LUS10024486.G, LUS10017825.G, LUS10017826.G, LUS10029469.G, LUS10039041.G
2. UDP-α-D-glucose + (+)-secoisolariciresinol monoglucoside => (+)-secoisolariciresinol diglucoside + UDP + H+ (EC 2.4.1.-)
   enzyme: (+)-secoisolariciresinol monoglucoside glucosyltransferase, encoded by LUS10006720.G, LUS10006721.G, LUS10014148.G, LUS10006351.G, LUS10006352.G, LUS10006353.G, LUS10008742.G, LUS10024486.G, LUS10017825.G, LUS10017826.G, LUS10029469.G, LUS10039041.G

Genes (12): LUS10006720.G, LUS10006721.G, LUS10014148.G, LUS10006351.G, LUS10006352.G, LUS10006353.G, LUS10008742.G, LUS10024486.G, LUS10017825.G, LUS10017826.G, LUS10029469.G, LUS10039041.G

The pathway described above is: (+)-secoisolariciresinol diglucoside biosynthesis

Identifier: PWY-7487
Pathway class: Glycosylation; Lignan Biosynthesis
Linked pathways: (+)-secoisolariciresinol -> matairesinol biosynthesis
Expected taxonomic range: Magnoliopsida
Expected taxonomic range: Magnoliopsida
References: PMID 19779640, 20003621, 22568875, 17870138, 18248594, 1956133, 21443631, 16415215, 24429845, 12162547, 15949826, 20514607, 24678929

Summary (from the reference record of this pathway):
Secoisolariciresinol diglucoside is an lignan glucoside mainly found in flax (Linum usutatissimum) or more specifically in flax seeds [PMID 19779640]. This lignan diglucoside is associated with numerous health benefits for humans due to its influence on hormone balance, antioxidant activity and effects on the activity of certain enzymes involved in lipid and glucose metabolism [PMID 20003621]. It is also a precursor to diversified lignans, e.g. the phytoestrogen enterolactol [PMID 24429845]. Glucosylation represents one of the key modifications in the biosynthesis of secondary metabolites and is often catalyzed by UDP-glucose dependent glucosyltransferases (UGT's) [PMID 21443631] which belong to the family 1 of the superfamily of glycosyltransferases [PMID 16415215]. The genome of flax appears to host about 137 UGT's [PMID 22568875] but only comparably few have been characterized and their molecular function confirmed (see podophyllotoxin glucosides metabolism, [PMID 17870138]; sesaminol glucoside biosynthesis, [PMID 18248594, 19561332]). The (+)-secoisolariciresinol diglucoside differs from other lignan di-, and triglucosides, for instance (+)-sesaminol 2-O-β-D-gentiobioside and (+)-sesaminol 2-O-β-D-gentiotrioside (see sesaminol glucoside biosynthesis) in structure and biosynthetic genesis. Whereas the sesaminol di- and triglucoside originate from (+)-pinoresinol (see matairesinol biosynthesis) via (+)-sesamin (see sesamin biosynthesis), (+)-secoisolariciresinol diglucoside stems from the (-) enatiomer, i.e. (-)-pinoresinol of the matairesinol biosynthesis pathway. Lignans show a high diversity, their biosynthesis is often enantiomer-specific [PMID 15949826, 20514607] and even differ between the various organs of a plant [PMID 12162547]. The formation of (+)-secoisolariciresinol diglucoside is realized by the consecutive glucosylation via (+)-secoisolariciresinol monoglucoside which is catalyzed in flax by the (+)-secoisolariciresinol glucosyltransferase [PMID 24678929].
